A KEGG organism pathway
Organism: Methanosphaera sp. ISO3-F5 (Prokaryotes > Archaea > Methanobacteriota > Methanosphaera)
Derived from the reference map by orthology, which does not show that the pathway is active here.

[Genes]
* PXD04_05580: AAA family ATPase [K07456]
* PXD04_04450: ATP-dependent helicase [K03657; EC 5.6.2.4]
* PXD04_08190: ATP-dependent DNA helicase [K03657; EC 5.6.2.4]
* xseA (PXD04_10800): exodeoxyribonuclease VII large subunit [K03601; EC 3.1.11.6]
* xseB (PXD04_10805): exodeoxyribonuclease VII small subunit [K03602; EC 3.1.11.6]
* recJ (PXD04_01675): single-stranded-DNA-specific exonuclease RecJ [K07462; EC 3.1.-.-]
* PXD04_03705: DHH family phosphoesterase [K07462; EC 3.1.-.-]
* PXD04_08770: exonuclease domain-containing protein [K02342; EC 2.7.7.7]
* PXD04_09025: exonuclease domain-containing protein [K02342; EC 2.7.7.7]
* pcn (PXD04_03420): proliferating cell nuclear antigen (pcna) [K04802]
* PXD04_03155: OB-fold nucleic acid binding domain-containing protein [K07466]
* PXD04_05065: ATP-dependent DNA ligase [K10747; EC 6.5.1.1, 6.5.1.6, 6.5.1.7]

The pathway described above: Mismatch repair - Methanosphaera sp. ISO3-F5
KEGG pathway meis03430
Class: Genetic Information Processing > Replication and repair
